Bostr.19424s1075 targets
Boechera stricta, PlantRegMap

Method: promoter scan with the factor's binding motif, no further support

Genes with the motif in their promoter (281):
Bostr.0124s0129, Bostr.0556s0118, Bostr.0556s0119, Bostr.0556s0161, Bostr.0556s0187, Bostr.0556s0194, Bostr.0556s0195, Bostr.0556s0387, Bostr.0556s0469, Bostr.0568s0209, Bostr.0568s0474, Bostr.0568s0553, Bostr.0568s0554, Bostr.0597s0031, Bostr.0597s0078, Bostr.0597s0135, Bostr.0597s0148, Bostr.0697s0027, Bostr.0697s0094, Bostr.0697s0130, Bostr.10040s0212, Bostr.10040s0213, Bostr.10058s0037, Bostr.10064s0033, Bostr.10064s0077,
Bostr.10089s0003, Bostr.10089s0024, Bostr.10199s0014, Bostr.10273s0225, Bostr.10273s0265, Bostr.10273s0271, Bostr.10273s0337, Bostr.10689s0103, Bostr.11654s0001, Bostr.12302s0029, Bostr.12302s0090, Bostr.12302s0106, Bostr.12302s0132, Bostr.12645s0016, Bostr.12659s0142, Bostr.12659s0153, Bostr.12659s0223, Bostr.12659s0234, Bostr.12659s0295, Bostr.12659s0316, Bostr.12659s0318, Bostr.12659s0380, Bostr.12659s0386, Bostr.12659s0428, Bostr.12722s0039,
Bostr.13083s0003, Bostr.13129s0065, Bostr.13129s0258, Bostr.13129s0284, Bostr.13129s0335, Bostr.13158s0024, Bostr.13158s0139, Bostr.13158s0219, Bostr.13208s0007, Bostr.13404s0004, Bostr.13404s0039, Bostr.13671s0215, Bostr.13671s0280, Bostr.13671s0320, Bostr.13671s0385, Bostr.13671s0456, Bostr.13671s0457, Bostr.13839s0002, Bostr.14419s0024, Bostr.1460s0084, Bostr.1460s0094, Bostr.1460s0178, Bostr.14881s0001, Bostr.15697s0242, Bostr.15697s0381,
Bostr.15774s0068, Bostr.15774s0298, Bostr.17584s0008, Bostr.17783s0001, Bostr.17783s0002, Bostr.18351s0336, Bostr.18351s0348, Bostr.18473s0079, Bostr.18473s0164, Bostr.18473s0290, Bostr.18473s0369, Bostr.19046s0049, Bostr.19046s0093, Bostr.19424s0008, Bostr.19424s0025, Bostr.19424s0336, Bostr.19424s0456, Bostr.19424s0571, Bostr.19424s0572, Bostr.19424s0576, Bostr.19424s0586, Bostr.19424s0606, Bostr.19424s0909, Bostr.19424s0976, Bostr.19424s1035,
Bostr.19424s1041, Bostr.19424s1078, Bostr.19424s1093, Bostr.19424s1159, Bostr.19424s1160, Bostr.19427s0012, Bostr.20055s0020, Bostr.20055s0053, Bostr.20129s0280, Bostr.20129s0362, Bostr.20129s0460, Bostr.20129s0465, Bostr.2021s0003, Bostr.20505s0063, Bostr.20505s0088, Bostr.20903s0010, Bostr.21234s0001, Bostr.2128s0075, Bostr.2128s0150, Bostr.2199s0055, Bostr.22157s0052, Bostr.22252s0058, Bostr.22252s0059, Bostr.22252s0062, Bostr.22252s0122,
Bostr.22252s0177, Bostr.22252s0178, Bostr.22252s0221, Bostr.23794s0064, Bostr.23794s0313, Bostr.23794s0495, Bostr.23794s0621, Bostr.23794s0727, Bostr.23794s0774, Bostr.2392s0014, Bostr.24513s0128, Bostr.24513s0140, Bostr.25219s0430, Bostr.25371s0001, Bostr.25463s0050, Bostr.25463s0053, Bostr.25463s0150, Bostr.25463s0385, Bostr.25517s0003, Bostr.25542s0053, Bostr.25542s0222, Bostr.2570s0081, Bostr.2570s0264, Bostr.25849s0001, Bostr.25993s0006,
Bostr.25993s0022, Bostr.25993s0023, Bostr.25993s0305, Bostr.25993s0451, Bostr.25993s0511, Bostr.25993s0525, Bostr.25993s0531, Bostr.25993s0532, Bostr.25993s0574, Bostr.2618s0030, Bostr.2618s0042, Bostr.26527s0013, Bostr.26527s0131, Bostr.26527s0166, Bostr.26527s0184, Bostr.26527s0261, Bostr.26675s0160, Bostr.26675s0191, Bostr.26675s0193, Bostr.26675s0374, Bostr.26833s0159, Bostr.26833s0289, Bostr.26833s0347, Bostr.26833s0357, Bostr.26833s0444,
Bostr.26833s0452, Bostr.26833s0498, Bostr.26833s0548, Bostr.26833s0660, Bostr.26833s0665, Bostr.26833s0722, Bostr.26833s0895, Bostr.26959s0052, Bostr.26959s0123, Bostr.26959s0196, Bostr.26959s0263, Bostr.26959s0281, Bostr.26959s0282, Bostr.26959s0303, Bostr.26959s0342, Bostr.26959s0344, Bostr.26959s0373, Bostr.26959s0392, Bostr.26959s0402, Bostr.26959s0403, Bostr.27895s0014, Bostr.28243s0013, Bostr.28625s0010, Bostr.28625s0081, Bostr.28625s0086,
Bostr.28625s0178, Bostr.28625s0179, Bostr.28625s0222, Bostr.28625s0224, Bostr.28625s0287, Bostr.2902s0342, Bostr.29044s0102, Bostr.29246s0019, Bostr.29505s0020, Bostr.29827s0013, Bostr.29827s0034, Bostr.29827s0207, Bostr.29827s0214, Bostr.2983s0044, Bostr.2983s0048, Bostr.2983s0064, Bostr.29938s0001, Bostr.30201s0001, Bostr.30201s0002, Bostr.30275s0002, Bostr.30275s0084, Bostr.30275s0161, Bostr.30275s0210, Bostr.3148s0019, Bostr.3148s0230,
Bostr.3148s0251, Bostr.3288s0012, Bostr.3288s0055, Bostr.3288s0062, Bostr.3288s0063, Bostr.3288s0177, Bostr.3359s0049, Bostr.3359s0069, Bostr.3359s0136, Bostr.3359s0155, Bostr.3640s0032, Bostr.4766s0002, Bostr.4824s0029, Bostr.4824s0054, Bostr.4824s0055, Bostr.5022s0025, Bostr.5022s0135, Bostr.6192s0015, Bostr.6251s0089, Bostr.6251s0102, Bostr.6758s0034, Bostr.6864s0082, Bostr.7128s0231, Bostr.7128s0232, Bostr.7128s0257,
Bostr.7128s0496, Bostr.7128s0553, Bostr.7200s0174, Bostr.7867s0045, Bostr.7867s0112, Bostr.7867s0214, Bostr.7867s0222, Bostr.7867s0450, Bostr.7867s0457, Bostr.7867s0458, Bostr.7867s0521, Bostr.7867s0535, Bostr.7867s0699, Bostr.7867s0781, Bostr.7867s1069, Bostr.7867s1070, Bostr.7867s1186, Bostr.7867s1192, Bostr.7867s1201, Bostr.7867s1202, Bostr.7867s1406, Bostr.7867s1539, Bostr.7867s1581, Bostr.7903s0001, Bostr.7903s0032,
Bostr.7903s0060, Bostr.8819s0023, Bostr.8819s0101, Bostr.8819s0123, Bostr.8819s0134, Bostr.9638s0089
